Viral life cycle - HIV-1 - Melampsora larici-populina
KEGG pathway mlr03250
Organism: Melampsora larici-populina (Eukaryotes > Fungi > Basidiomycetes > Pucciniomycetes)
Derived from the reference map by orthology, which does not show that the pathway is active here.
Class: Genetic Information Processing > Information processing in viruses

Interactions and regulation (reference wiring, genes placed by orthology):
Key: -> activation, -| inhibition, => induced expression, =| repressed expression, --- binding, -+- dissociation, ..> indirect effect, -/- lost interaction, ... state change.
MELLADRAFT_118517 [HGS] --- MELLADRAFT_118298 [TSG101]
MELLADRAFT_71598 [RAN] --- MELLADRAFT_43362 [XPO1]

Genes:
MELLADRAFT_111323: hypothetical protein [K09578; EC 5.2.1.8]
MELLADRAFT_29718: hypothetical protein [K11648]
MELLADRAFT_96305: hypothetical protein [K15436]
MELLADRAFT_34734: hypothetical protein [K06062; EC 2.3.1.48]
MELLADRAFT_39532: hypothetical protein [K15171]
MELLADRAFT_115567: hypothetical protein [K15172]
MELLADRAFT_43362: hypothetical protein [K14290]
MELLADRAFT_71598: hypothetical protein [K07936]
MELLADRAFT_118517: hypothetical protein [K12182]
MELLADRAFT_118298: hypothetical protein [K12183]
MELLADRAFT_84245: hypothetical protein [K12195]
MELLADRAFT_91476: hypothetical protein [K12195]
MELLADRAFT_92804: hypothetical protein [K12195]
MELLADRAFT_40270: hypothetical protein [K12194]
MELLADRAFT_93938: hypothetical protein [K12200]
MELLADRAFT_47487: hypothetical protein [K12196]
